Natural killer cell mediated cytotoxicity - Ochotona curzoniae (black-lipped pika)
KEGG pathway ocz04650
Organism: Ochotona curzoniae (black-lipped pika) (Eukaryotes > Animals > Mammals > Lagomorpha)
Derived from the reference map by orthology, which does not show that the pathway is active here.
Class: Organismal Systems > Immune system

[Interactions and regulation (reference wiring, genes placed by orthology)]
  The complex of 121155419 [KLRD1] + 121155413 [KLRC1]/121155552 [KLRC1] activates PTPN6 and PTPN11.
  PTPN11 inhibits VAV2/VAV1/VAV3 and LAT/LAT2 by dephosphorylation.
  VAV2/VAV1/VAV3 activates RAC1/RAC2/RAC3.
  RAC1/RAC2/RAC3 activates PAK1.
  PAK1 activates MAP2K1/MAP2K2 by phosphorylation.
  MAP2K1/MAP2K2 activates MAPK3/MAPK1 by phosphorylation.
  MAPK3/MAPK1 acts indirectly on TNF, CSF2/121167508 [CSF2] and IFNG.
  IFNG activates IFNGR1/IFNGR2 and IFNGR1 group (IFNGR1, IFNGR2, 121156797 [IFNAR1], 121156798 [IFNAR1], 121156793 [IFNAR2]).
  IFNGR1/IFNGR2 acts indirectly on FAS.
  IFNGR1 group acts indirectly on TNFSF10.
  TNFSF10 activates 121150152 [TNFRSF10A_B].
  LAT/LAT2 activates GRB2.
  GRB2 activates SOS2/SOS1.
  SOS2/SOS1 activates HRAS/KRAS/NRAS.
  HRAS/KRAS/NRAS activates BRAF group (BRAF, RAF1, ARAF, 121166730 [ARAF]).
  BRAF group activates MAP2K1/MAP2K2 by phosphorylation.
  PTPN6 inhibits VAV2/VAV1/VAV3 and LAT/LAT2 by dephosphorylation.
  ICAM1/121162481 [ICAM2]/121162486 [ICAM2] activates the complex of ITGAL + ITGB2/121167174 [ITGB2].
  ICAM1/121162481 [ICAM2]/121162486 [ICAM2] activates the complex of ITGB2/121167174 [ITGB2] + ITGAL.
  The complex of ITGB2/121167174 [ITGB2] + ITGAL activates PTK2B and VAV2/VAV1/VAV3.
  PTK2B activates RAC1/RAC2/RAC3.
  SH3BP2 binds VAV2/VAV1/VAV3 and PLCG1/PLCG2.
  PLCG1/PLCG2 activates VAV2/VAV1/VAV3.
  FYN activates FCER1G and CD247/121166363 [CD3Z] by phosphorylation.
  CD247/121166363 [CD3Z] activates SYK.
  CD247/121166363 [CD3Z] binds 121154946 [NCR1], 121171498 [FCGR3]/121171517 [FCGR3] and NCR3.
  SYK activates PIK3CD group (PIK3CD, PIK3CA, PIK3CB, PIK3R1, PIK3R2, 121154758 [PIK3R1_2_3]) and SHC1 group (SHC1, SHC2, SHC3, SHC4).
  SYK activates LAT/LAT2 and LAT by phosphorylation.
  SHC1 group activates GRB2.
  PIK3CD group activates RAC1/RAC2/RAC3.
  LAT activates GRB2 and PLCG1/PLCG2.
  FCER1G activates SYK.
  FCER1G binds 121154946 [NCR1], 121171498 [FCGR3]/121171517 [FCGR3] and NCR3.
  CD48 activates CD244/121166420 [CD244].
  CD244/121166420 [CD244] activates SH2D1B, SH2D1A/121167795 [SH2D1A] and LAT.
  SH2D1A/121167795 [SH2D1A] activates FYN.
  FYN activates CD244/121166420 [CD244] by phosphorylation.
  HCST activates PLCG1/PLCG2, PIK3CD group and GRB2.
  HCST binds 121155415 [KLRK1].
  PPP3CA group (PPP3CA, PPP3CC, PPP3CB, PPP3R2, PPP3R1) activates NFATC2/NFATC1 by dephosphorylation.
  NFATC2/NFATC1 acts indirectly on TNF and CSF2/121167508 [CSF2].
  IFNG group (IFNG, IFNB1, 121144969 [IFNA], 121144971 [IFNA]) activates IFNGR1 group.
  FASLG activates FAS.

[Genes]
  PIK3CD (121161475): phosphatidylinositol 4,5-bisphosphate 3-kinase catalytic subunit delta isoform isoform X1 [K00922; EC 2.7.1.153]
  PIK3CA (121171187): phosphatidylinositol 4,5-bisphosphate 3-kinase catalytic subunit alpha isoform isoform X1 [K00922; EC 2.7.1.153]
  PIK3CB (121172364): phosphatidylinositol 4,5-bisphosphate 3-kinase catalytic subunit beta isoform [K00922; EC 2.7.1.153]
  PLCG1 (121157332): (RefSeq) 1-phosphatidylinositol 4,5-bisphosphate phosphodiesterase gamma-1 isoform X1 [K01116; EC 3.1.4.11]
  CASP3 (121146714): caspase 3 [K02187; EC 3.4.22.56]
  121154758: phosphatidylinositol 3-kinase regulatory subunit gamma isoform X1 [K02649]
  PIK3R1 (121155633): phosphatidylinositol 3-kinase regulatory subunit alpha isoform X1 [K02649]
  PIK3R2 (121163290): phosphatidylinositol 3-kinase regulatory subunit beta [K02649]
  PRKCA (121162506): (RefSeq) protein kinase C alpha type isoform X1 [K02677; EC 2.7.11.13]
  HRAS (121150013): GTPase HRas isoform X1 [K02833]
  SOS2 (121149186): son of sevenless homolog 2 isoform X1 [K03099]
  SOS1 (121164831): son of sevenless homolog 1 isoform X1 [K03099]
  TNF (121161949): tumor necrosis factor superfamily, member 2 [K03156]
  PPP3CA (121147031): serine/threonine-protein phosphatase 2B catalytic subunit [K04348; EC 3.1.3.16]
  PPP3CC (121150397): serine/threonine-protein phosphatase 2B catalytic subunit [K04348; EC 3.1.3.16]
  PPP3CB (121153410): serine/threonine-protein phosphatase 2B catalytic subunit [K04348; EC 3.1.3.16]
  GRB2 (121162574): growth factor receptor-bound protein 2 [K04364]
  BRAF (121170922): B-Raf proto-oncogene serine/threonine-protein kinase [K04365; EC 2.7.11.1]
  RAF1 (121166118): RAF proto-oncogene serine/threonine-protein kinase isoform X1 [K04366; EC 2.7.11.1]
  MAP2K1 (121149359): mitogen-activated protein kinase kinase 1 [K04368; EC 2.7.12.2]
  MAP2K2 (121163235): mitogen-activated protein kinase kinase 2 [K04369; EC 2.7.12.2]
  MAPK3 (121151568): (RefSeq) mitogen-activated protein kinase 3 [K04371; EC 2.7.11.24]
  MAPK1 (121171962): (RefSeq) mitogen-activated protein kinase 1 isoform X1 [K04371; EC 2.7.11.24]
  FASLG (121159285): (RefSeq) tumor necrosis factor ligand superfamily member 6 [K04389]
  FAS (121153305): (RefSeq) tumor necrosis factor receptor superfamily member 6 isoform X1 [K04390]
  RAC1 (121162778): (RefSeq) ras-related C3 botulinum toxin substrate 1 isoform X1 [K04392]
  PAK1 (121145522): (RefSeq) serine/threonine-protein kinase PAK 1 [K04409; EC 2.7.11.1]
  NFATC1 (121159741): nuclear factor of activated T-cells, cytoplasmic 1 [K04446]
  IFNG (121162848): interferon gamma [K04687]
  TNFSF10 (121171212): (RefSeq) tumor necrosis factor ligand superfamily member 10 isoform X1 [K04721]
  121150152: tumor necrosis factor receptor superfamily member 10A-like [K04722]
  BID (121152476): BH3 interacting domain death agonist [K04726]
  121156797: interferon receptor 1 [K05130]
  121156798: interferon receptor 1 [K05130]
  121156793: interferon receptor 2 [K05131]
  IFNGR1 (121146007): interferon gamma receptor 1 [K05132]
  IFNGR2 (121156799): interferon gamma receptor 2 isoform X1 [K05133]
  121144969: interferon alpha [K05414]
  121144971: interferon alpha [K05414]
  IFNB1 (121144972): interferon beta [K05415]
  CSF2 (121153744): granulocyte-macrophage colony-stimulating factor [K05427]
  121167508: granulocyte-macrophage colony-stimulating factor-like [K05427]
  PTPN6 (121155465): tyrosine-protein phosphatase non-receptor type 6 isoform X1 [K05697; EC 3.1.3.48]
  FYN (121158826): (RefSeq) tyrosine-protein kinase Fyn isoform X1 [K05703; EC 2.7.10.2]
  ITGAL (121151539): (RefSeq) integrin alpha-L isoform X1 [K05718]
  VAV2 (121144814): guanine nucleotide exchange factor VAV [K05730]
  VAV1 (121163283): guanine nucleotide exchange factor VAV [K05730]
  VAV3 (121168504): guanine nucleotide exchange factor VAV [K05730]
  SYK (121172419): spleen tyrosine kinase [K05855; EC 2.7.10.2]
  LCK (121152199): lymphocyte cell-specific protein tyrosine kinase [K05856; EC 2.7.10.2]
  PLCG2 (121157882): (RefSeq) 1-phosphatidylinositol 4,5-bisphosphate phosphodiesterase gamma-2 isoform X1 [K05859; EC 3.1.4.11]
  PTK2B (121146847): focal adhesion kinase 2 [K05871; EC 2.7.10.2]
  PPP3R2 (121144908): serine/threonine-protein phosphatase 2B regulatory subunit [K06268]
  PPP3R1 (121164911): serine/threonine-protein phosphatase 2B regulatory subunit [K06268]
  SHC1 (121168405): SHC-transforming protein 1 [K06279]
  121166363: T-cell surface glycoprotein CD3 zeta chain [K06453]
  CD247 (121171589): (RefSeq) T-cell surface glycoprotein CD3 zeta chain [K06453]
  121171498: low affinity immunoglobulin gamma Fc region receptor III-A-like isoform X1 [K06463]
  121171517: low affinity immunoglobulin gamma Fc region receptor III-B-like isoform X1 [K06463]
  ITGB2 (121160714): (RefSeq) integrin beta-2 [K06464]
  121167174: integrin beta-2-like [K06464]
  CD48 (121171475): (RefSeq) CD48 antigen [K06479]
  ICAM1 (121160459): (RefSeq) intercellular adhesion molecule 1 isoform X1 [K06490]
  121155419: natural killer cells antigen CD94-like isoform X1 [K06516]
  121162481: intercellular adhesion molecule 2-like isoform X1 [K06523]
  121162486: intercellular adhesion molecule 2-like [K06523]
  121155413: NKG2-A/NKG2-B type II integral membrane protein-like isoform X1 [K06541]
  121155552: NKG2-A/NKG2-B type II integral membrane protein-like [K06541]
  121166420: natural killer cell receptor 2B4-like [K06582]
  CD244 (121171543): (RefSeq) natural killer cell receptor 2B4 [K06582]
  121155415: NKG2-D type II integral membrane protein-like [K06728]
  121154946: natural cytotoxicity triggering receptor 1-like isoform X1 [K06741]
  NCR3 (121161945): (RefSeq) natural cytotoxicity triggering receptor 3 isoform X1 [K06743]
  PTPN11 (121160858): tyrosine-protein phosphatase non-receptor type 11 isoform X1 [K07293; EC 3.1.3.48]
  LAT (121151588): linker for activation of T cells family member 1 [K07362]
  PRF1 (121153384): perforin 1 [K07818]
  KRAS (121161136): (RefSeq) GTPase KRas isoform X1 [K07827]
  NRAS (121168598): (RefSeq) GTPase NRas [K07828]
  RAC2 (121160070): Ras-related C3 botulinum toxin substrate 2 [K07860]
  RAC3 (121162607): Ras-related C3 botulinum toxin substrate 3 [K07861]
  FCER1G (121171473): (RefSeq) high affinity immunoglobulin epsilon receptor subunit gamma [K07983]
  SH3BP2 (121146620): SH3-domain binding protein 2 [K07984]
  HCST (121153703): hematopoietic cell signal transducer [K07988]
  SH2D1B (121171461): SH2 domain-containing protein 1B [K07989]
  121167795: SH2 domain-containing protein 1A [K07990]
  SH2D1A (121169167): SH2 domain-containing protein 1A [K07990]
  121166730: A-Raf proto-oncogene serine/threonine-protein kinase [K08845; EC 2.7.11.1]
  ARAF (121168862): A-Raf proto-oncogene serine/threonine-protein kinase [K08845; EC 2.7.11.1]
  NFATC2 (121157257): nuclear factor of activated T-cells, cytoplasmic 2 [K17332]
  SHC2 (121163051): SHC-transforming protein 2 [K17447]
  SHC3 (121144985): SHC-transforming protein 3 [K17448]
  SHC4 (121148955): SHC-transforming protein 4 [K17449]
  PRKCB (121151603): classical protein kinase C beta type [K19662; EC 2.7.11.13]
  PRKCG (121154931): classical protein kinase C gamma type [K19663; EC 2.7.11.13]
  LAT2 (121151436): linker for activation of T-cells family member 2 [K26356]
